Phosphotransferase system (PTS) - Methylovorus sp. MP688
KEGG pathway mep02060
Organism: Methylovorus sp. MP688 (Prokaryotes > Bacteria > Betaproteobacteria > Methylovorus)
Derived from the reference map by orthology, which does not show that the pathway is active here.
Class: Environmental Information Processing > Membrane transport

The phosphoenolpyruvate (PEP)-dependent phosphotransferase system (PTS) is a major mechanism used by bacteria for uptake of carbohydrates, particularly hexoses, hexitols, and disaccharides, where the source of energy is from PEP. The PTS consists of two general components, enzyme I (EI) and histidine phosphocarrier protein (HPr), and of membrane-bound sugar specific permeases (enzymes II). Each enzyme II (EII) complex consists of one or two hydrophobic integral membrane domains (domains C and D) and two hydrophilic domains (domains A and B). EII complexes may exist as distinct proteins or as a single multidomain protein. The PTS catalyzes the uptake of carbohydrates and their conversion into their respective phosphoesters during transport. There are four successive phosphoryl transfers in the PTS. Initial autophosphorylation of EI, using PEP as a substrate, is followed by transfer of the phosphoryl group from EI to HPr. EIIA catalyzes the self-phosphoryl transfer from HPr after which the phosphoryl group is transferred to histidine or cysteine residues of EIIB. The sugar is transported through the membrane-bound EIIC and is phosphorylated by the appropriate sugar-specific EIIB.

## Interactions and regulation (reference wiring, genes placed by orthology)
- Key: -> activation, -| inhibition, => induced expression, =| repressed expression, --- binding, -+- dissociation, ..> indirect effect, -/- lost interaction, ... state change.
- ptsA/MPQ_1858 [fruB] -> fruB (phosphorylation)
- fruB -> manX (phosphorylation)
- manX is linked to D-Mannose 6-phosphate (relation type not given)
- manX is linked to L-Ascorbate 6-phosphate (relation type not given)
- ptsA/MPQ_1858 [fruB] -> fruB/MPQ_1858 [fruB] (phosphorylation)
- fruB/MPQ_1858 [fruB] -> fruA/MPQ_1858 [fruB] (phosphorylation)
- D-Mannose is linked to manX (relation type not given)
- fruK is linked to beta-D-Fructose 1,6-bisphosphate (relation type not given)
- Ascorbate is linked to manX (relation type not given)

## Genes
- ptsA (MPQ_0207): phosphoenolpyruvate-protein phosphotransferase [K08483; EC 2.7.3.9]
- fruB (MPQ_0208): Phosphotransferase system, phosphocarrier protein HPr [K02784]
- manX (MPQ_0209): PTS system fructose subfamily IIA component [K02793, K02821; EC 2.7.1.191, 2.7.1.194]
- MPQ_1858: phosphoenolpyruvate-protein phosphotransferase [K02768, K08483, K11183, K23993; EC 2.7.1.202, 2.7.3.9, 2.7.1.202, 2.7.3.9, 2.7.1.202]
- fruA (MPQ_1860): PTS system, fructose-specific IIBC component [K02769, K02770; EC 2.7.1.202, 2.7.1.202]
- fruK (MPQ_1859): 1-phosphofructokinase [K00882; EC 2.7.1.56]

## Compounds on the reference map, across all species
Pyruvate; D-Glucose; Ascorbate; Phosphoenolpyruvate; Sucrose; D-Glucose 6-phosphate; D-Fructose; D-Galactose; N-Acetyl-D-glucosamine; D-Mannose; Cellobiose; Maltose; Lactose; D-Mannose 6-phosphate; D-Glucosamine; D-Glucosamine 6-phosphate; N-Acetyl-D-glucosamine 6-phosphate; Mannitol; D-Mannitol 1-phosphate; alpha,alpha'-Trehalose 6-phosphate; Nitrogen; D-Sorbitol; alpha,alpha-Trehalose; D-Fructose 1-phosphate; Sorbitol 6-phosphate; D-Galactose 6-phosphate; N-Acetyl-D-galactosamine; Salicin; Sorbose; Chitobiose; Galactitol; D-Glucoside; D-Galactosamine; N-Acetylmuramate; Sorbose 1-phosphate; Maltose 6'-phosphate; 2-Amino-2-deoxy-D-gluconate; 6-Phospho-beta-D-glucosyl-(1,4)-D-glucose; Lactose 6'-phosphate; Arbutin; Arbutin 6-phosphate; Salicin 6-phosphate; Galactitol 1-phosphate; N-Acetyl-D-galactosamine 6-phosphate; D-Galactosamine 6-phosphate; 2-O-(alpha-D-Mannosyl)-D-glycerate; L-Ascorbate 6-phosphate; Fructoselysine; Fructoselysine 6-phosphate; Sucrose 6-phosphate; N-Acetylmuramic acid 6-phosphate; 2-O-(6-Phospho-alpha-mannosyl)-D-glycerate; D-Glucosaminate-6-phosphate; Glucoselysine; Glucoselysine-6-phosphate; N,N'-Diacetylchitobiose 6'-phosphate
